Lateral root initiation

Organism: Hordeum vulgare
Source: Plant Reactome R-HVU-9030557; GO: lateral root development (GO:0048527)

Inferred computationally, by protein orthology, from the curated rice pathway; names of forms and residue numbers follow that pathway's proteins.

Part of: Lateral root development

Steps (the source gives no order; links and order are inferred where one step's product is used by another):

Step 1. peptidyl-prolyl cis/trans isomerization of OsIAA11
Equation: LOC123452146 -> LOC123452146
Takes place in: nucleoplasm
Catalyst: CYP2:IAA11, peptidyl-prolyl cis-trans isomerase activity (EC 5.2.1.8)
Where:
  CYP2:IAA11 = complex of Homologues of CYP2, LOC123452146
  Homologues of CYP2 = any of HORVU.MOREX.r3.6HG0631730, LOC123402860
Followed by: step 3, step 2

Step 2. Interaction of CYP2 with IAA11
Equation: Homologues of CYP2 + LOC123452146 -> CYP2:IAA11
Takes place in: nucleoplasm
Followed by: step 1

Step 3. Interaction of cis-trans OsIAA11 conformer with the TIR1
Equation: IAA + LOC123452146 + LOC123425454 -> TIR1:IAA:cis-trans OsIAA11
Takes place in: nucleoplasm
Where:
  IAA = indole-3-acetic acid
  TIR1:IAA:cis-trans OsIAA11 = complex of LOC123425454, LOC123452146, IAA
Followed by: step 4

Step 4. Ubiquitination and degradation of cis-trans OsIAA11 conformer
Inputs: TIR1:IAA:cis-trans OsIAA11
Takes place in: nucleoplasm

Step 5. Interaction of CYP2 with ZFP
Equation: Homologues of CYP2 + LOC123443377 -> ZFP:CYP2
Takes place in: nucleoplasm
Where:
  ZFP:CYP2 = complex of Homologues of CYP2, LOC123443377

Step 6. Interaction of CYP2 with IAA13
Equation: Homologues of CYP2 + LOC123452176 -> CYP2:IAA13
Takes place in: nucleoplasm
Where:
  CYP2:IAA13 = complex of Homologues of CYP2, LOC123452176

Participating genes (6): HORVU.MOREX.r3.6HG0631730, LOC123402860, LOC123425454, LOC123443377, LOC123452146, LOC123452176